Methionine and cysteine metabolism in Helicobacter pullorum MIT 98 5489
Subsystem of AGORA2 Helicobacter pullorum MIT 98 5489, a genome-scale metabolic model of Helicobacter pullorum MIT 98 5489, version 2.01. It holds 13 reactions and 12 genes.
Reactions are grouped by the subsystem they have in other AGORA2 strains.

- O-Acetyl-L-homoserine + Hydrogen sulfide -> Acetate + H+ + L-homocysteine in the cytoplasm. O-acetylhomoserine (thiol)-lyase (EC 2.5.1.49), encoded by 537972.5.1503.peg. MetaNetX MNXR30666.
- O-Acetyl-L-homoserine + Reduced thioredoxin + thiosulfate(2-) <-> Acetate + H+ + L-homocysteine + Sulfite + Oxidized thioredoxin in the cytoplasm. O-Acetyl-L-homoserine acetate-lyase (EC 2.5.1.49), encoded by 537972.5.peg.1503. MetaNetX MNXR93985.
- O-Acetyl-L-serine + Reduced thioredoxin + thiosulfate(2-) <-> Acetate + L-cysteine + H+ + Sulfite + Oxidized thioredoxin in the cytoplasm. cysteine synthase (Thiosulfate) (EC 2.5.1.47), encoded by 537972.5.peg.207. MetaNetX MNXR82091.
- L-Methionine Sulfoxide + Reduced thioredoxin <-> H2O + L-methionine + Oxidized thioredoxin in the cytoplasm. L-methionine-S-oxide reductase, reversible (EC 1.8.4.13, 1.8.4.14), encoded by 537972.5.peg.1361. MetaNetX MNXR83306.
- ATP + H2O + L-methionine -> S-Adenosyl-L-methionine + phosphate + Diphosphate in the cytoplasm. Methionine Adenosyltransferase (EC 2.5.1.6), encoded by 537972.5.peg.616. Rhea 21083; KEGG R00177; MetaNetX MNXR101407.
- L-homocysteine + L-serine -> L-cystathionine + H2O in the cytoplasm. Cystathionine Beta-Synthase (EC 4.2.1.22), encoded by 537972.5.207_5.peg. Rhea 10115; KEGG R01290; MetaNetX MNXR97019.
- 5-Methyltetrahydrofolate + L-homocysteine -> H+ + L-methionine + 5,6,7,8-Tetrahydrofolate in the cytoplasm. Methionine Synthase (EC 2.1.1.13), encoded by 537972.5.445.peg. Rhea 11175; KEGG R00946; MetaNetX MNXR101481.
- L-homoserine + Succinyl-CoA -> CoA + O-Succinyl-L-homoserine in the cytoplasm. homoserine O-succinyltransferase (EC 2.3.1.46), encoded by 537972.5.1502.peg. MetaNetX MNXR3051.
- Hydrogen sulfide + O-Succinyl-L-homoserine -> H+ + L-homocysteine + Succinate in the cytoplasm. O-succinylhomoserine lyase (H2S), irreversible (EC 4.2.99.9), encoded by 537972.5.peg.1503. MetaNetX MNXR32404.
- S-Ribosyl-L-homocysteine -> 4,5-dihydroxy-2,3-pentanedione + L-homocysteine in the cytoplasm. S-ribosylhomocysteine cleavage enzyme (EC 4.4.1.21), encoded by 537972.5.peg.1480. MetaNetX MNXR4623.
- Acetyl-CoA + L-serine -> O-Acetyl-L-serine + CoA in the cytoplasm. Serine acetyltransferase (EC 2.3.1.30), encoded by 537972.5.1420_3.peg or 537972.5.538_2.peg. MetaNetX MNXR4808.
- O-Acetyl-L-serine + Hydrogen sulfide -> Acetate + L-cysteine + H+ in the cytoplasm. cysteine synthase (EC 2.5.1.47), encoded by 537972.5.207_5.peg. MetaNetX MNXR30965.
- L-serine -> Ammonium + Pyruvate in the cytoplasm. L-Serine Ammonia-Lyase Ec:4.3.1.17, encoded by 537972.5.peg.717. MetaNetX MNXR84190.